Tetrahydrofolylpolyglutamate biosynthesis in Coemansia reversa NRRL 1564

Class: Cofactor biosynthesis. Proteins placed by automatic annotation (unreviewed entries).

Member: tetrahydrofolate synthase (EC 6.3.2.17). Genes: COEREDRAFT_83799 (A0A2G5B1S4)
  (6S)-5,6,7,8-tetrahydrofolyl-(gamma-L-Glu)(n) + L-glutamate + ATP = (6S)-5,6,7,8-tetrahydrofolyl-(gamma-L-Glu)(n+1) + ADP + phosphate + H(+) [RHEA:10580]
Other members. Genes: COEREDRAFT_78923 (A0A2G5BKS0)
